Nicotinate and nicotinamide metabolism in Neisseria brasiliensis
Subsystem of 2666100.4 (emmamglass/ProbioticsAndWomensHealth), a genome-scale metabolic model of Neisseria brasiliensis. It holds 14 reactions and 20 genes.
The model file names no subsystems; reactions are grouped by the subsystem or pathway that their identifiers have in BiGG, VMH, KEGG or MetaCyc, so a group may be only a fragment of its pathway.
Identifiers like gdj:Gdia_1083 are KEGG genes, often of other species, which seem to stand in for this genome's matching genes.

1. Atp:Nicotinamide-Nucleotide Adenylyltransferase, Nucleus, EC 2.7.7.1, 2.7.7.18
   Nicotinamide ribonucleotide + ATP ⇌ NAD + PPi  (cytosol)
   Genes: gdj:Gdia_1083 or nbl:GJV52_06585

2. Nicotinamide ribonucleotide phosphohydrolase, EC 3.1.3.5
   H2O + Nicotinamide ribonucleotide ⇌ N-Ribosylnicotinamide + Phosphate  (cytosol)
   Genes: nbl:GJV52_12030 or laz:A8A57_03100 or mdv:C5Q96_06450

3. L-Aspartate Oxidase, EC 1.4.3.16
   O2 + L-Aspartate → H2O2 + Iminoaspartate  (cytosol)
   Genes: nbl:GJV52_07875 or azc:AZC_0122

4. Quinolinate Synthase, EC 2.5.1.72
   Glycerone-phosphate + Iminoaspartate → Quinolinate + 2 H2O + Phosphate + H+  (cytosol)
   Genes: nbl:GJV52_07870 or saga:M5M_19155

5. Nicotinate-Nucleotide:Pyrophosphate Phosphoribosyltransferase (Carboxylating), EC 2.4.2.19
   H+ + PRPP + Quinolinate → CO2 + PPi + Nicotinate ribonucleotide  (cytosol)

6. Nicotinate Phosphoribosyltransferase, EC 2.4.2.11
   Nicotinate ribonucleotide + PPi ⇌ Niacin + PRPP  (cytosol)
   Genes: nbl:GJV52_09025 or aaxa:NCTC10138_01451

7. Atp:Nicotinamide-Nucleotide Adenylyltransferase, Nucleus, EC 2.7.7.1, 2.7.7.18
   ATP + Nicotinate ribonucleotide → PPi + Deamido-NAD  (cytosol)
   Genes: gdj:Gdia_1083 or nbl:GJV52_06585

8. Nad(+) Synthetase, EC 6.3.1.5, 6.3.5.1
   Deamido-NAD + ATP + NH3 → NAD + PPi + AMP + 2 H+  (cytosol)
   Genes: nbl:GJV52_10870

9. Nad(+) Synthase (Glutamine-Hydrolysing), EC 6.3.5.1
   H2O + ATP + L-Glutamine + Deamido-NAD → NAD + PPi + AMP + L-Glutamate + 2 H+  (cytosol)
   Genes: lhk:LHK_01269

10. Nicotinate D-ribonucleotide phosphohydrolase, EC 3.1.3.5
   H2O + Nicotinate ribonucleotide → Nicotinate D-ribonucleoside + Phosphate  (cytosol)
   Genes: nbl:GJV52_12030 or laz:A8A57_03100 or mdv:C5Q96_06450

11. Nicotinamide-D-ribonucleotide amidohydrolase, EC 3.5.1.42
   H2O + Nicotinamide ribonucleotide ⇌ NH3 + Nicotinate ribonucleotide  (cytosol)
   Genes: com:CMT41_12760 or nbl:GJV52_05680

12. Rxnbwi-19.X, EC 2.7.1.23
   ATP + NAD ⇌ NADP + ADP + H+  (cytosol)
   Genes: actn:L083_6440 or nbl:GJV52_10705

13. Nad(P)(+) Transhydrogenase (B-Specific), EC 1.6.1.1, 1.6.1.2, 1.6.1.3
   NAD + NADPH ⇌ NADH + NADP  (cytosol)
   Genes: nbl:GJV52_02410 or nbl:GJV52_02405

14. Methylitaconate delta2-delta3-isomerase, EC 5.3.3.6
   Methylitaconate ⇌ Dimethylmaleic acid  (cytosol)
   Genes: dku:Desku_3124

Genes: nbl:GJV52_07870, saga:M5M_19155, nbl:GJV52_09025, aaxa:NCTC10138_01451, nbl:GJV52_10870, gdj:Gdia_1083, nbl:GJV52_06585, nbl:GJV52_12030, laz:A8A57_03100, mdv:C5Q96_06450, nbl:GJV52_07875, azc:AZC_0122, actn:L083_6440, nbl:GJV52_10705, com:CMT41_12760, nbl:GJV52_05680, nbl:GJV52_02410, nbl:GJV52_02405, dku:Desku_3124, lhk:LHK_01269